UDP-N-acetyl-alpha-D-glucosamine biosynthesis in Anopheles gambiae

Class: Nucleotide-sugar biosynthesis. Proteins placed by automatic annotation (unreviewed entries).

Sub-pathway: N-acetyl-alpha-D-glucosamine 1-phosphate from alpha-D-glucosamine 6-phosphate (route I)
Step 1 of 2: glucosamine-phosphate N-acetyltransferase (EC 2.3.1.4). Genes: AGAP010769 (A0A1S4H4W0)
  D-glucosamine 6-phosphate + acetyl-CoA = N-acetyl-D-glucosamine 6-phosphate + CoA + H(+) [RHEA:10292]
Step 2 of 2: phosphoacetylglucosamine mutase (EC 5.4.2.3). Genes: 1269916 (Q7QJ25)
  N-acetyl-alpha-D-glucosamine 1-phosphate = N-acetyl-D-glucosamine 6-phosphate [RHEA:23804]

Sub-pathway: alpha-D-glucosamine 6-phosphate from D-fructose 6-phosphate
Step 1 of 1: glutamine--fructose-6-phosphate transaminase (isomerizing) (EC 2.6.1.16). Genes: AGAP011352 (Q7QHT8)
  D-fructose 6-phosphate + L-glutamine = D-glucosamine 6-phosphate + L-glutamate [RHEA:13237]
